EMBL GEMs Ferrimonas marina DSM 16917: Purine and Pyrimidine Biosynthesis
Organism: Ferrimonas marina DSM 16917
24 reactions and 24 genes.
The model file names no subsystems; reactions are grouped by the subsystem or pathway that their identifiers have in BiGG, VMH, KEGG or MetaCyc, so a group may be only a fragment of its pathway.

- 5-amino-1-(5-phospho-D-ribosyl)imidazole-4-carboxylate <-> 5-phosphoribosyl-5-carboxyaminoimidazole in the cytosol. Phosphoribosylaminoimidazole carboxylase (mutase rxn) (EC 5.4.99.18), encoded by WP_067661962.1.
- L-Aspartate + Carbamoyl phosphate -> N-Carbamoyl-L-aspartate + H+ + Phosphate in the cytosol. Aspartate carbamoyltransferase (EC 2.1.3.2), encoded by WP_067661121.1 or (WP_067661119.1 and WP_067661121.1).
- (S)-Dihydroorotate + H2O <-> N-Carbamoyl-L-aspartate + H+ in the cytosol. Dihydroorotase (EC 3.5.2.3), encoded by WP_067654132.1 or WP_067658772.1.
- ATP + L-Glutamine + H2O + UTP -> ADP + CTP + L-Glutamate + 2 H+ + Phosphate in the cytosol. CTP synthase (glutamine) (EC 6.3.4.2), encoded by WP_067666001.1.
- (S)-Dihydroorotate + Ubiquinone-8 -> Orotate + Ubiquinol-8 in the cytosol. Dihydoorotic acid dehydrogenase (quinone8), encoded by WP_067654692.1.
- Orotidine 5'-phosphate + Diphosphate <-> Orotate + 5-Phospho-alpha-D-ribose 1-diphosphate in the cytosol. Orotate phosphoribosyltransferase (EC 2.4.2.10), encoded by WP_067661458.1.
- L-Glutamine + H2O + 5-Phospho-alpha-D-ribose 1-diphosphate -> L-Glutamate + Diphosphate + 5-Phospho-beta-D-ribosylamine in the cytosol. Glutamine phosphoribosyldiphosphate amidotransferase (EC 2.4.2.14), encoded by WP_067664469.1.
- ATP + Glycine + 5-Phospho-beta-D-ribosylamine <-> ADP + N1-(5-Phospho-D-ribosyl)glycinamide + H+ + Phosphate in the cytosol. Phosphoribosylglycinamide synthase (EC 6.3.4.13), encoded by WP_067661715.1.
- 10-Formyltetrahydrofolate + N1-(5-Phospho-D-ribosyl)glycinamide <-> N2-Formyl-N1-(5-phospho-D-ribosyl)glycinamide + H+ + 5,6,7,8-Tetrahydrofolate in the cytosol. Phosphoribosylglycinamide formyltransferase (EC 2.1.2.2), encoded by WP_067657359.1.
- ATP + N2-Formyl-N1-(5-phospho-D-ribosyl)glycinamide + L-Glutamine + H2O -> ADP + 2-(Formamido)-N1-(5-phospho-D-ribosyl)acetamidine + L-Glutamate + H+ + Phosphate in the cytosol. Phosphoribosylformylglycinamidine synthase (EC 6.3.5.3), encoded by WP_067659388.1.
- ATP + 2-(Formamido)-N1-(5-phospho-D-ribosyl)acetamidine -> ADP + 5-amino-1-(5-phospho-D-ribosyl)imidazole + 2 H+ + Phosphate in the cytosol. Phosphoribosylaminoimidazole synthase (EC 6.3.3.1), encoded by WP_067657362.1.
- 5-amino-1-(5-phospho-D-ribosyl)imidazole + ATP + Bicarbonate -> 5-phosphoribosyl-5-carboxyaminoimidazole + ADP + H+ + Phosphate in the cytosol. Phosphoribosylaminoimidazole carboxylase (EC 6.3.4.18), encoded by WP_067661964.1.
- 10-Formyltetrahydrofolate + 5-Amino-1-(5-Phospho-D-ribosyl)imidazole-4-carboxamide <-> 5-Formamido-1-(5-phospho-D-ribosyl)imidazole-4-carboxamide + 5,6,7,8-Tetrahydrofolate in the cytosol. Phosphoribosylaminoimidazolecarboxamide formyltransferase (EC 2.1.2.3), encoded by WP_067661717.1.
- H2O + IMP <-> 5-Formamido-1-(5-phospho-D-ribosyl)imidazole-4-carboxamide in the cytosol. IMP cyclohydrolase (EC 3.5.4.10), encoded by WP_067661717.1.
- (S)-Dihydroorotate + Menaquinone 8 -> Menaquinol 8 + Orotate in the cytosol. Dihydroorotic acid (menaquinone-8), encoded by WP_067654692.1.
- H+ + Orotidine 5'-phosphate -> CO2 + UMP in the cytosol. Orotidine-5'-phosphate decarboxylase (EC 4.1.1.23), encoded by WP_067654526.1.
- 5-amino-1-(5-phospho-D-ribosyl)imidazole-4-carboxylate + L-Aspartate + ATP -> (S)-2-[5-Amino-1-(5-phospho-D-ribosyl)imidazole-4-carboxamido]succinate + ADP + H+ + Phosphate in the cytosol. Phosphoribosylaminoimidazolesuccinocarboxamide synthase (EC 6.3.2.6), encoded by WP_067660945.1.
- (S)-2-[5-Amino-1-(5-phospho-D-ribosyl)imidazole-4-carboxamido]succinate <-> 5-Amino-1-(5-Phospho-D-ribosyl)imidazole-4-carboxamide + Fumarate in the cytosol. Adenylosuccinate lyase (EC 4.3.2.2), encoded by WP_067654359.1.
- N6-(1,2-Dicarboxyethyl)-AMP <-> AMP + Fumarate in the cytosol. Adenylsuccinate lyase (EC 4.3.2.2), encoded by WP_067654359.1.
- L-Aspartate + GTP + IMP -> N6-(1,2-Dicarboxyethyl)-AMP + GDP + 2 H+ + Phosphate in the cytosol. Adenylosuccinate synthase (EC 6.3.4.4), encoded by WP_067663916.1.
- GMP + 2 H+ + NADPH -> IMP + NADP+ + Ammonium in the cytosol. GMP reductase (EC 1.7.1.7), encoded by WP_067665140.1.
- H2O + IMP + NAD+ -> H+ + NADH + Xanthosine 5'-phosphate in the cytosol. IMP dehydrogenase (EC 1.1.1.205), encoded by WP_067662898.1 or WP_067664820.1.
- ATP + Ammonium + Xanthosine 5'-phosphate -> AMP + GMP + 2 H+ + Diphosphate in the cytosol. GMP synthase (EC 6.3.5.2), encoded by WP_067665206.1.
- ATP + L-Glutamine + H2O + Xanthosine 5'-phosphate -> AMP + L-Glutamate + GMP + 2 H+ + Diphosphate in the cytosol. GMP synthase (EC 6.3.5.2), encoded by WP_067662892.1 or WP_067665206.1.